Purine nucleoside salvage in Kribbella jejuensis

Class: Purine metabolism. Proteins placed by automatic annotation (unreviewed entries).

Member: purine-nucleoside phosphorylase (EC 2.4.2.1). Genes: FB475_0132 (A0A542ELH4)
  a purine D-ribonucleoside + phosphate = a purine nucleobase + alpha-D-ribose 1-phosphate [RHEA:19805]
